One subsystem of KBase model GCF_000027145.1, a genome-scale metabolic model of Listeria seeligeri serovar 1/2b str. SLCC3954: 9 reactions and 17 genes.
The model file names no subsystems; reactions are grouped by the subsystem or pathway that their identifiers have in BiGG, VMH, KEGG or MetaCyc, so a group may be only a fragment of its pathway.

1. alpha,alpha-Trehalose:orthophosphate beta-D-glucosyltransferase, EC 2.4.1.64
   Phosphate + TRHL ⇌ D-Glucose + beta-D-Glucose 1-phosphate  (cytosol)
   Genes: LSE_RS10615
   KEGG R06053

2. Maltose:phosphate 1-beta-D-glucosyltransferase, EC 2.4.1.8
   Phosphate + Maltose ⇌ D-Glucose + beta-D-Glucose 1-phosphate  (cytosol)
   Genes: LSE_RS10615
   KEGG R06040

3. alpha,alpha-Trehalose-6-phosphate phosphoglucohydrolase, EC 3.2.1.122, 3.2.1.93
   H2O + Trehalose 6-phosphate ⇌ D-Glucose + D-glucose-6-phosphate  (cytosol)
   Genes: LSE_RS03820
   KEGG R06113

4. Maltodextrin glucosidase (maltotriose), EC 2.4.1.8, 3.2.1.20
   H2O + Amylotriose ⇌ D-Glucose + Maltose  (cytosol)
   Genes: LSE_RS00800

5. maltose glucohydrolase, EC 3.2.1.20
   H2O + Maltose → 2 D-Glucose  (cytosol)
   Genes: LSE_RS00800 or (LSE_RS00795 and LSE_RS11915)
   KEGG R06084

6. beta-D-Glucose 1-phosphate 1,6-phosphomutase, EC 5.4.2.6
   beta-D-Glucose 1-phosphate ⇌ beta-D-Glucose 6-phosphate  (cytosol)
   Genes: pgmB
   KEGG R02728

7. cellobiose glucohydrolase, EC 3.2.1.21
   H2O + CELB → 2 beta-D-Glucose  (cytosol)
   Genes: LSE_RS07600 and LSE_RS05065 and LSE_RS01295 and LSE_RS00085 and LSE_RS13285 and LSE_RS01330 and LSE_RS02425 and LSE_RS01665 and LSE_RS13605 and LSE_RS08570
   KEGG R06092

8. Maltose-6'-phosphate 6-phosphoglucohydrolase, EC 3.2.1.122
   H2O + maltose-6-phosphate → D-Glucose + D-glucose-6-phosphate  (cytosol)
   Genes: LSE_RS00500
   KEGG R06115

9. cellobiose glucohydrolase, EC 3.2.1.21, 3.2.1.74
   H2O + CELB → 2 D-Glucose  (cytosol)
   Genes: LSE_RS07600 and LSE_RS05065 and LSE_RS01295 and LSE_RS00085 and LSE_RS13285 and LSE_RS02425 and LSE_RS01330 and LSE_RS01665 and LSE_RS13605 and LSE_RS08570
   KEGG R06104

Subsystem: Starch and sucrose metabolism